# Glycerolipid metabolism - Campylobacter vicugnae
KEGG pathway camz00561
Organism: Campylobacter vicugnae (Prokaryotes > Bacteria > Campylobacterota > Campylobacter)
The steps and any description are KEGG's general ones. This genome's genes are matched to them by orthology.
Class: Metabolism > Lipid metabolism

Reactions
- 1-Acyl-sn-glycerol 3-phosphate => Phosphatidate. Phosphatidate + CoA <=> 1-Acyl-sn-glycerol 3-phosphate + Acyl-CoA (R02241, EC 2.3.1.51). Catalysed by 1-acyl-sn-glycerol-3-phosphate acyltransferase: plsC (CVIC12175_0858).
- Acyl phosphate + sn-Glycerol 3-phosphate => 1-Acyl-sn-glycerol 3-phosphate. Acyl phosphate + sn-Glycerol 3-phosphate <=> 1-Acyl-sn-glycerol 3-phosphate + Orthophosphate (R12241, EC 2.3.1.275). Catalysed by acyl phosphate:glycerol-3-phosphate acyltransferase: plsY (CVIC12175_1371).
- 1,2-Diacyl-sn-glycerol => Phosphatidate. ATP + 1,2-Diacyl-sn-glycerol <=> ADP + Phosphatidate (R02240, EC 2.7.1.107). Catalysed by diacylglycerol kinase (ATP): dgkA (CVIC12175_0137).
- Glycerol <=> D-Glyceraldehyde. Glycerol + NADP+ <=> D-Glyceraldehyde + NADPH + H+ (R01041, EC 1.1.1.2). Catalysed by alcohol dehydrogenase (NADP+): CVIC12175_0100.
- Acyl-[acyl-carrier protein] => Acyl phosphate. Acyl-[acyl-carrier protein] + Orthophosphate <=> Acyl phosphate + Acyl-carrier protein (R12240, EC 2.3.1.274). Catalysed by phosphate acyltransferase: plsX (CVIC12175_1373).
